Pathway: Base excision repair - Halorubrum salinarum
KEGG pathway hsai03410
Organism: Halorubrum salinarum (Prokaryotes > Archaea > Methanobacteriota > Halorubrum)
Genes are placed on KEGG's reference pathway by orthology. The organism may not use every step.
Class: Genetic Information Processing > Replication and repair

Base excision repair (BER) is the predominant DNA damage repair pathway for the processing of small base lesions, derived from oxidation and alkylation damages. BER is normally defined as DNA repair initiated by lesion-specific DNA glycosylases and completed by either of the two sub-pathways: short-patch BER where only one nucleotide is replaced and long-patch BER where 2-13 nucleotides are replaced. Each sub-pathway of BER relies on the formation of protein complexes that assemble at the site of the DNA lesion and facilitate repair in a coordinated fashion. This process of complex formation appears to provide an increase in specificity and efficiency to the BER pathway, thereby facilitating the maintenance of genome integrity by preventing the accumulation of highly toxic repair intermediates.

Genes:
* HPS36_12910: DNA-3-methyladenine glycosylase 2 family protein [K03660; EC 3.2.2.-, 4.2.99.18]
* nth (HPS36_00620): endonuclease III [K10773; EC 3.2.2.-, 4.2.99.18]
* HPS36_01705: endonuclease III [K10773; EC 3.2.2.-, 4.2.99.18]
* HPS36_09905: A/G-specific adenine glycosylase [K03575; EC 3.2.2.31]
* HPS36_11610: A/G-specific adenine glycosylase [K03575; EC 3.2.2.31]
* HPS36_04060: hypothetical protein [K04802]
* HPS36_07090: DNA polymerase sliding clamp [K04802]
* HPS36_11080: flap endonuclease-1 [K04799; EC 3.1.-.-]
* HPS36_11465: DNA-3-methyladenine glycosylase 2 family protein [K01247; EC 3.2.2.21]
* HPS36_05340: uracil-DNA glycosylase [K21929; EC 3.2.2.27]
* HPS36_09575: uracil-DNA glycosylase [K21929; EC 3.2.2.27]
* HPS36_03550: deoxyribonuclease IV [K01151; EC 3.1.21.2]
* HPS36_07925: DHH family phosphoesterase [K07462; EC 3.1.-.-]
* ligA (HPS36_07740): NAD-dependent DNA ligase LigA [K01972; EC 6.5.1.2]
